Organism: Allomicrovenator marinus. Proteins placed by automatic annotation (unreviewed entries).

Sub-pathway: (S)-3-hydroxy-3-methylglutaryl-CoA from (R)-mevalonate
Step 1 of 1: hydroxymethylglutaryl-CoA reductase (EC 1.1.1.88). Genes: FRD01_15175 (A0A5B8XXL1)
  (R)-mevalonate + 2 NAD(+) + CoA = (3S)-3-hydroxy-3-methylglutaryl-CoA + 2 NADH + 2 H(+) [RHEA:14833]

Pathway: (R)-mevalonate degradation (metabolic intermediate metabolism) in Allomicrovenator marinus.
